Carbohydrate-active enzymes of one genome, by CAZy family (locus or protein name [GenBank protein]).
Glycoside Hydrolases (GH) in 27 proteins; GlycosylTransferases (GT) in 28 proteins; Polysaccharide Lyases (PL) in 4 proteins; Carbohydrate Esterases (CE) in 2 proteins; Carbohydrate-Binding Modules (CBM) in 7 proteins

GH1 (1): ACUJFL_01340 [YAF11529.1]
GH3 (2): ACUJFL_01370 [YAF11535.1]; ACUJFL_16750 [YAF13059.1]
GH13 (5): ACUJFL_03105 [YAF11862.1]; ACUJFL_08605 (GlgX) [YAF12890.1]; ACUJFL_02260 [YAF11705.1]; ACUJFL_02225 [YAF11698.1]; ACUJFL_02235 [YAF11700.1]
GH16 (2): ACUJFL_01335 [YAF11528.1]; ACUJFL_01360 [YAF11533.1]
GH23 (3): ACUJFL_01000 [YAF11462.1]; ACUJFL_14960 (MltF) [YAF10751.1]; ACUJFL_06270 [YAF12456.1]
GH23+CBM50+CBM50 (1): ACUJFL_06010 [YAF12408.1]
GH30 (1): ACUJFL_17235 [YAF11177.1]
GH31 (1): ACUJFL_02230 [YAF11699.1]
GH36 (1): ACUJFL_02470 [YAF11742.1]
GH42 (1): ACUJFL_02465 [YAF11741.1]
GH57 (1): ACUJFL_13365 [YAF10465.1]
GH73 (1): ACUJFL_13420 (FlgJ) [YAF10476.1]
GH77 (2): ACUJFL_08595 (MalQ) [YAF12888.1]; ACUJFL_02195 (MalQ) [YAF11693.1]
GH103 (1): ACUJFL_06430 [YAF12485.1]
GH171 (1): ACUJFL_16770 [YAF11092.1]
GHnc (2): ACUJFL_13885 [YAF10556.1]; ACUJFL_08520 [YAF12873.1]
GT1 (1): ACUJFL_07545 [YAF12687.1]
GT2 (5): ACUJFL_06810 [YAF12554.1]; ACUJFL_12350 [YAF10277.1]; ACUJFL_07115 [YAF12612.1]; ACUJFL_07130 [YAF12615.1]; ACUJFL_11965 [YAF10206.1]
GT4 (6): ACUJFL_12320 [YAF10271.1]; ACUJFL_07100 [YAF12609.1]; ACUJFL_11975 [YAF10208.1]; ACUJFL_02805 [YAF11804.1]; ACUJFL_12325 [YAF10272.1]; ACUJFL_07125 [YAF12614.1]
GT5 (1): ACUJFL_09665 [YAF09779.1]
GT19 (1): ACUJFL_05595 (LpxB) [YAF12333.1]
GT25 (1): ACUJFL_02800 [YAF11803.1]
GT26 (1): ACUJFL_11970 [YAF10207.1]
GT28 (1): ACUJFL_03015 (MurG) [YAF11844.1]
GT30 (1): ACUJFL_02810 (WaaA) [YAF11805.1]
GT35 (1): ACUJFL_08900 [YAF12939.1]
GT51 (4): ACUJFL_12125 (PbpC) [YAF10234.1]; ACUJFL_04560 (MrcB) [YAF12142.1]; ACUJFL_15320 [YAF10818.1]; ACUJFL_16395 (MtgA) [YAF11019.1]
GT104 (1): ACUJFL_11515 (EarP) [YAF10121.1]
GT119 (2): ACUJFL_14390 (RodA) [YAF10646.1]; ACUJFL_03010 (FtsW) [YAF11843.1]
GTnc (2): ACUJFL_13360 [YAF10464.1]; ACUJFL_08370 [YAF12845.1]
PL6 (1): ACUJFL_17125 [YAF11160.1]
PL7 (1): ACUJFL_17095 [YAF13061.1]
PL17 (1): ACUJFL_17120 [YAF11159.1]
CE9 (1): ACUJFL_06975 (NagA) [YAF12585.1]
CE11 (1): ACUJFL_03045 (LpxC) [YAF11850.1]
CBM32+PL7 (1): ACUJFL_17080 [YAF11152.1]
CBM48+GH13 (1): ACUJFL_08600 (GlgB) [YAF12889.1]
CBM50 (3): ACUJFL_00965 [YAF11455.1]; ACUJFL_04930 [YAF12981.1]; ACUJFL_04305 [YAF12091.1]
CBMnc (1): ACUJFL_08405 [YAF12852.1]

This is Alishewanella sp. HL-SH05.